Organism: Colwellia demingiae. Proteins placed by automatic annotation (unreviewed entries).

Sub-pathway: glycine from L-threonine
Step 1 of 2: L-threonine 3-dehydrogenase (EC 1.1.1.103). Genes: tdh (ESZ36_15305, A0A5C6QCA6)
  L-threonine + NAD(+) = (2S)-2-amino-3-oxobutanoate + NADH + H(+) [RHEA:13161]
Step 2 of 2: glycine C-acetyltransferase (EC 2.3.1.29). Genes: kbl (ESZ36_15300, A0A5C6QBW2)
  glycine + acetyl-CoA = (2S)-2-amino-3-oxobutanoate + CoA [RHEA:20736]

Pathway: L-threonine degradation via oxydo-reductase pathway (amino-acid degradation) in Colwellia demingiae.
